(R)-pantothenate biosynthesis in Bacillus coahuilensis p1.1.43

Class: Cofactor biosynthesis. Proteins placed by automatic annotation (unreviewed entries).

Sub-pathway: (R)-pantoate from 3-methyl-2-oxobutanoate
Step 1 of 2: 3-methyl-2-oxobutanoate hydroxymethyltransferase (EC 2.1.2.11). Genes: panB (Q75_08495, A0A147K8L5)
  (6R)-5,10-methylene-5,6,7,8-tetrahydrofolate + 3-methyl-2-oxobutanoate + H2O = 2-dehydropantoate + (6S)-5,6,7,8-tetrahydrofolate [RHEA:11824]
Step 2 of 2: 2-dehydropantoate 2-reductase (EC 1.1.1.169). Genes: Q75_05615 (A0A147K9Y9)
  (R)-pantoate + NADP(+) = 2-dehydropantoate + NADPH + H(+) [RHEA:16233]

Sub-pathway: beta-alanine from L-aspartate
Step 1 of 1: aspartate 1-decarboxylase (EC 4.1.1.11). Genes: panD (Q75_08485, A0A147K8L8)
  L-aspartate + H(+) = beta-alanine + CO2 [RHEA:19497]

Sub-pathway: (R)-pantothenate from (R)-pantoate and beta-alanine
Step 1 of 1: pantoate--beta-alanine ligase (AMP-forming) (EC 6.3.2.1). Genes: panC (Q75_08490, A0A147K8M5)
  (R)-pantoate + beta-alanine + ATP = (R)-pantothenate + AMP + diphosphate + H(+) [RHEA:10912]
